Clusters of the STRING functional association network
Organism: Phaseolus vulgaris

Inositol trisphosphate kinase activity, and Inositol-pentakisphosphate 2-kinase: ipK2, ipK3, V7AWL3_PHAVU, V7AYF3_PHAVU, V7BC62_PHAVU, V7BNB7_PHAVU, V7CEU5_PHAVU, V7CGC1_PHAVU, V7CJI5_PHAVU, V7CL25_PHAVU, V7CTN3_PHAVU, V7D159_PHAVU
Synthesis of IPs in the nucleus, and Inositol-tetrakisphosphate 1-kinase: ipK2, ipK3, V7AWL3_PHAVU, V7CGC1_PHAVU, V7CTN3_PHAVU
Mixed, incl. Response to trehalose, and Neurolysin/Thimet oligopeptidase, N-terminal: V7AT19_PHAVU, V7AY09_PHAVU, V7B3Z8_PHAVU, V7BGF0_PHAVU, V7BSD8_PHAVU, V7C1G6_PHAVU, V7CJA4_PHAVU, V7CKF2_PHAVU, V7CM38_PHAVU, V7CRG7_PHAVU
Mixed, incl. Neurolysin/Thimet oligopeptidase, N-terminal, and SIT4 phosphatase-associated protein: V7AY09_PHAVU, V7B3Z8_PHAVU, V7BSD8_PHAVU, V7C1G6_PHAVU, V7CM38_PHAVU
Inositol-polyphosphate 5-phosphatase activity, and Response to mycotoxin: V7AJV0_PHAVU, V7B3J3_PHAVU, V7BFV8_PHAVU, V7BGL3_PHAVU, V7BZ92_PHAVU, V7BZJ7_PHAVU, V7BZN0_PHAVU, V7C7Y2_PHAVU, V7CFT0_PHAVU, V7CPD1_PHAVU, V7CWE3_PHAVU
Response to mycotoxin, and Inositol-polyphosphate 5-phosphatase activity: V7AJV0_PHAVU, V7B3J3_PHAVU, V7BFV8_PHAVU, V7BZJ7_PHAVU, V7BZN0_PHAVU, V7CWE3_PHAVU
Sphingolipid metabolic process, and Protein ENHANCED DISEASE RESISTANCE 2-like: V7ACR5_PHAVU, V7AF35_PHAVU, V7AGV9_PHAVU, V7ALW3_PHAVU, V7ARD1_PHAVU, V7AST0_PHAVU, V7AXG3_PHAVU, V7AZS6_PHAVU, V7B0F3_PHAVU, V7B2V2_PHAVU, V7B4I5_PHAVU, V7BC67_PHAVU, V7BCK1_PHAVU, V7BDX6_PHAVU, V7BEB3_PHAVU, V7BEC6_PHAVU, V7BM04_PHAVU, V7BNT4_PHAVU, V7BS96_PHAVU, V7BT20_PHAVU, V7BT44_PHAVU, V7BT65_PHAVU, V7BTT4_PHAVU, V7BUL0_PHAVU, V7C0U1_PHAVU, V7C1T1_PHAVU, V7C684_PHAVU, V7C740_PHAVU, V7C7N7_PHAVU, V7C9F4_PHAVU, V7CCT0_PHAVU, V7CFC5_PHAVU, V7CGM5_PHAVU, V7CHE5_PHAVU, V7CHI6_PHAVU, V7CK14_PHAVU, V7CM36_PHAVU, V7CN06_PHAVU, V7CNP0_PHAVU, V7CRW8_PHAVU, V7CW06_PHAVU, V7CXV5_PHAVU
Sphingolipid metabolic process, and Protein ENHANCED DISEASE RESISTANCE 2-like: V7AGV9_PHAVU, V7ALW3_PHAVU, V7ARD1_PHAVU, V7AST0_PHAVU, V7AXG3_PHAVU, V7AZS6_PHAVU, V7B0F3_PHAVU, V7B2V2_PHAVU, V7B4I5_PHAVU, V7BC67_PHAVU, V7BCK1_PHAVU, V7BDX6_PHAVU, V7BEC6_PHAVU, V7BM04_PHAVU, V7BNT4_PHAVU, V7BS96_PHAVU, V7BT20_PHAVU, V7BT44_PHAVU, V7BT65_PHAVU, V7BUL0_PHAVU, V7C0U1_PHAVU, V7C1T1_PHAVU, V7C684_PHAVU, V7C740_PHAVU, V7C9F4_PHAVU, V7CCT0_PHAVU, V7CFC5_PHAVU, V7CGM5_PHAVU, V7CHE5_PHAVU, V7CHI6_PHAVU, V7CK14_PHAVU, V7CM36_PHAVU, V7CN06_PHAVU, V7CNP0_PHAVU, V7CRW8_PHAVU, V7CW06_PHAVU, V7CXV5_PHAVU
Sphingolipid metabolism, and Sphingolipid metabolic process: V7AGV9_PHAVU, V7ALW3_PHAVU, V7ARD1_PHAVU, V7AST0_PHAVU, V7AZS6_PHAVU, V7B0F3_PHAVU, V7B4I5_PHAVU, V7BC67_PHAVU, V7BCK1_PHAVU, V7BDX6_PHAVU, V7BEC6_PHAVU, V7BM04_PHAVU, V7BNT4_PHAVU, V7BS96_PHAVU, V7BT20_PHAVU, V7BT44_PHAVU, V7BT65_PHAVU, V7BUL0_PHAVU, V7C0U1_PHAVU, V7C740_PHAVU, V7C9F4_PHAVU, V7CCT0_PHAVU, V7CFC5_PHAVU, V7CGM5_PHAVU, V7CHE5_PHAVU, V7CHI6_PHAVU, V7CK14_PHAVU, V7CM36_PHAVU, V7CN06_PHAVU, V7CNP0_PHAVU, V7CRW8_PHAVU, V7CXV5_PHAVU
Sphingolipid metabolism, and Sphingosine N-acyltransferase activity: V7AST0_PHAVU, V7B0F3_PHAVU, V7B4I5_PHAVU, V7BC67_PHAVU, V7BCK1_PHAVU, V7BDX6_PHAVU, V7BEC6_PHAVU, V7BM04_PHAVU, V7BNT4_PHAVU, V7BT20_PHAVU, V7BT44_PHAVU, V7BT65_PHAVU, V7BUL0_PHAVU, V7C0U1_PHAVU, V7C740_PHAVU, V7C9F4_PHAVU, V7CGM5_PHAVU, V7CHE5_PHAVU, V7CHI6_PHAVU, V7CM36_PHAVU, V7CNP0_PHAVU, V7CRW8_PHAVU, V7CXV5_PHAVU
Sphingolipid metabolism: V7AST0_PHAVU, V7BC67_PHAVU, V7BCK1_PHAVU, V7BDX6_PHAVU, V7BEC6_PHAVU, V7BM04_PHAVU, V7BNT4_PHAVU, V7BT20_PHAVU, V7BT44_PHAVU, V7BT65_PHAVU, V7BUL0_PHAVU, V7C0U1_PHAVU, V7C740_PHAVU, V7C9F4_PHAVU, V7CGM5_PHAVU, V7CHE5_PHAVU, V7CRW8_PHAVU
Sphingolipid metabolism: V7BC67_PHAVU, V7BCK1_PHAVU, V7BDX6_PHAVU, V7BEC6_PHAVU, V7BM04_PHAVU, V7BNT4_PHAVU, V7BT20_PHAVU, V7BT65_PHAVU, V7BUL0_PHAVU, V7C740_PHAVU, V7C9F4_PHAVU, V7CHE5_PHAVU
Alkaline ceramidase, plant, and Sphingolipid metabolism: V7BDX6_PHAVU, V7BM04_PHAVU, V7BNT4_PHAVU, V7BT20_PHAVU, V7C740_PHAVU
Palmitoyltransferase complex, and C-palmitoyltransferase activity: V7AST0_PHAVU, V7BT44_PHAVU, V7C0U1_PHAVU, V7CGM5_PHAVU, V7CRW8_PHAVU
Linoleic acid (LA) metabolism, and Strictosidine synthase: V7AGV9_PHAVU, V7CCT0_PHAVU, V7CFC5_PHAVU, V7CK14_PHAVU, V7CN06_PHAVU
Protein ENHANCED DISEASE RESISTANCE 2-like, and SPXM, SPX domain: V7AXG3_PHAVU, V7B2V2_PHAVU, V7C1T1_PHAVU, V7C684_PHAVU, V7CW06_PHAVU
Mixed, incl. Transmembrane protein 135, and Exopolyphosphatase activity: V7ACR5_PHAVU, V7AF35_PHAVU, V7BEB3_PHAVU, V7BTT4_PHAVU, V7C7N7_PHAVU
Mixed, incl. Insertion of tail-anchored proteins into the endoplasmic reticulum membrane, and Glutaredoxin-like, plant II: E9NZT9_PHAVU, T2DNY0_PHAVU, V7ADL3_PHAVU, V7AFL8_PHAVU, V7AH24_PHAVU, V7AHP7_PHAVU, V7ANQ5_PHAVU, V7AX64_PHAVU, V7AXE0_PHAVU, V7B0I8_PHAVU, V7B646_PHAVU, V7BAJ3_PHAVU, V7BBS7_PHAVU, V7BC50_PHAVU, V7BFE3_PHAVU, V7BG54_PHAVU, V7BGY9_PHAVU, V7BJ29_PHAVU, V7BPH7_PHAVU, V7BSS8_PHAVU, V7BZV6_PHAVU, V7C237_PHAVU, V7C3Q7_PHAVU, V7C465_PHAVU, V7C4C5_PHAVU, V7C5C5_PHAVU, V7C5P8_PHAVU, V7C8S2_PHAVU, V7CAB5_PHAVU, V7CBG8_PHAVU, V7CC86_PHAVU, V7CK32_PHAVU, V7CN60_PHAVU, V7CSQ7_PHAVU, V7CTA4_PHAVU, V7CTJ4_PHAVU, V7CWV5_PHAVU, V7CXL2_PHAVU, V7CY66_PHAVU
Mixed, incl. De novo CTP biosynthetic process, and Translation-initiation factor 2: V7AMU6_PHAVU, V7ATH5_PHAVU, V7BF46_PHAVU, V7BJN9_PHAVU, V7BW71_PHAVU, V7CXL3_PHAVU
Mixed, incl. Glutaredoxin-like, plant II, and ER membrane insertion complex: E9NZT9_PHAVU, T2DNY0_PHAVU, V7AFL8_PHAVU, V7AHP7_PHAVU, V7ANQ5_PHAVU, V7AX64_PHAVU, V7B0I8_PHAVU, V7B646_PHAVU, V7BAJ3_PHAVU, V7BBS7_PHAVU, V7BC50_PHAVU, V7BFE3_PHAVU, V7BG54_PHAVU, V7BGY9_PHAVU, V7BJ29_PHAVU, V7BPH7_PHAVU, V7C237_PHAVU, V7C4C5_PHAVU, V7C5C5_PHAVU, V7C5P8_PHAVU, V7CAB5_PHAVU, V7CBG8_PHAVU, V7CC86_PHAVU, V7CTA4_PHAVU, V7CTJ4_PHAVU, V7CWV5_PHAVU, V7CY66_PHAVU
Mixed, incl. Insertion of tail-anchored proteins into the endoplasmic reticulum membrane, and Citrate transporter-like domain: T2DNY0_PHAVU, V7AFL8_PHAVU, V7AHP7_PHAVU, V7ANQ5_PHAVU, V7AX64_PHAVU, V7B0I8_PHAVU, V7B646_PHAVU, V7BAJ3_PHAVU, V7BBS7_PHAVU, V7BC50_PHAVU, V7BFE3_PHAVU, V7BGY9_PHAVU, V7BJ29_PHAVU, V7C237_PHAVU, V7C4C5_PHAVU, V7C5C5_PHAVU, V7C5P8_PHAVU, V7CAB5_PHAVU, V7CBG8_PHAVU, V7CTA4_PHAVU, V7CTJ4_PHAVU, V7CWV5_PHAVU
Mixed, incl. ER membrane insertion complex, and Citrate transporter-like domain: T2DNY0_PHAVU, V7AFL8_PHAVU, V7AHP7_PHAVU, V7ANQ5_PHAVU, V7B646_PHAVU, V7BAJ3_PHAVU, V7BBS7_PHAVU, V7BC50_PHAVU, V7BGY9_PHAVU, V7C237_PHAVU, V7C4C5_PHAVU, V7C5C5_PHAVU, V7C5P8_PHAVU, V7CAB5_PHAVU, V7CTA4_PHAVU, V7CTJ4_PHAVU, V7CWV5_PHAVU
TRC complex, and Arsenical pump ATPase, ArsA/GET3: T2DNY0_PHAVU, V7ANQ5_PHAVU, V7B646_PHAVU, V7BAJ3_PHAVU, V7BGY9_PHAVU, V7CWV5_PHAVU
Blockage of phagosome acidification, and Melanin biosynthesis: V7AFL8_PHAVU, V7AHP7_PHAVU, V7C237_PHAVU, V7C5C5_PHAVU, V7C5P8_PHAVU
Mixed, incl. Ribosome associated membrane protein RAMP4, and Domain of unknown function DUF4094: V7ADL3_PHAVU, V7AH24_PHAVU, V7BSS8_PHAVU, V7BZV6_PHAVU, V7C8S2_PHAVU, V7CN60_PHAVU
Mixed, incl. NCX, central ion-binding domain superfamily, and Alanine transport: V7ADA0_PHAVU, V7AP38_PHAVU, V7AX83_PHAVU, V7AXQ9_PHAVU, V7AZV5_PHAVU, V7B0I1_PHAVU, V7B5X0_PHAVU, V7BAW5_PHAVU, V7BB78_PHAVU, V7BBJ8_PHAVU, V7BJ99_PHAVU, V7BLY2_PHAVU, V7BPU1_PHAVU, V7BPY0_PHAVU, V7BXV4_PHAVU, V7C2F1_PHAVU, V7CAQ2_PHAVU, V7CBF9_PHAVU, V7CMU1_PHAVU, V7CQL8_PHAVU, V7CY88_PHAVU, V7CZH2_PHAVU
Mixed, incl. Alanine transport, and NCX, central ion-binding domain superfamily: V7ADA0_PHAVU, V7AX83_PHAVU, V7AXQ9_PHAVU, V7AZV5_PHAVU, V7BAW5_PHAVU, V7BBJ8_PHAVU, V7BPY0_PHAVU, V7C2F1_PHAVU, V7CAQ2_PHAVU, V7CMU1_PHAVU, V7CQL8_PHAVU, V7CY88_PHAVU
Alanine transport, and NCX, central ion-binding domain superfamily: V7AX83_PHAVU, V7AXQ9_PHAVU, V7AZV5_PHAVU, V7BAW5_PHAVU, V7C2F1_PHAVU, V7CY88_PHAVU
Protein-L-isoaspartate(D-aspartate) O-methyltransferase, and NCX, central ion-binding domain superfamily: V7AP38_PHAVU, V7B0I1_PHAVU, V7B5X0_PHAVU, V7BB78_PHAVU, V7BPU1_PHAVU, V7BXV4_PHAVU
Mixed, incl. SANT domain, and Retromer complex: V7AD76_PHAVU, V7AGH7_PHAVU, V7APC8_PHAVU, V7APE5_PHAVU, V7AQ28_PHAVU, V7ARF4_PHAVU, V7ASD9_PHAVU, V7AT55_PHAVU, V7ATS0_PHAVU, V7AW87_PHAVU, V7AX13_PHAVU, V7B2K0_PHAVU, V7B2P7_PHAVU, V7B3G4_PHAVU, V7B3H4_PHAVU, V7B6L3_PHAVU, V7B7D4_PHAVU, V7B8I7_PHAVU, V7B8U0_PHAVU, V7BBR5_PHAVU, V7BCN7_PHAVU, V7BEZ0_PHAVU, V7BFF4_PHAVU, V7BG08_PHAVU, V7BGA8_PHAVU, V7BL84_PHAVU, V7BQ59_PHAVU, V7BSR0_PHAVU, V7BU75_PHAVU, V7BZA4_PHAVU, V7C219_PHAVU, V7C308_PHAVU, V7C448_PHAVU, V7C484_PHAVU, V7C528_PHAVU, V7C5X2_PHAVU, V7C6C1_PHAVU, V7C6Q7_PHAVU, V7C707_PHAVU, V7CC98_PHAVU, V7CEH3_PHAVU, V7CEU4_PHAVU, V7CF28_PHAVU, V7CFY3_PHAVU, V7CH37_PHAVU, V7CHC5_PHAVU, V7CJI7_PHAVU, V7CR78_PHAVU, V7CRB7_PHAVU, V7CRG3_PHAVU, V7CVG4_PHAVU, V7CX84_PHAVU, V7CYS2_PHAVU, V7CZA8_PHAVU, V7D3B4_PHAVU
Mixed, incl. Myb domain, plants, and Retromer complex: V7APE5_PHAVU, V7AQ28_PHAVU, V7ASD9_PHAVU, V7AT55_PHAVU, V7ATS0_PHAVU, V7AW87_PHAVU, V7AX13_PHAVU, V7B2K0_PHAVU, V7B2P7_PHAVU, V7B3G4_PHAVU, V7B3H4_PHAVU, V7B6L3_PHAVU, V7B8U0_PHAVU, V7BBR5_PHAVU, V7BEZ0_PHAVU, V7BFF4_PHAVU, V7BGA8_PHAVU, V7BQ59_PHAVU, V7BSR0_PHAVU, V7BU75_PHAVU, V7C219_PHAVU, V7C308_PHAVU, V7C448_PHAVU, V7C484_PHAVU, V7C528_PHAVU, V7C5X2_PHAVU, V7C6C1_PHAVU, V7C6Q7_PHAVU, V7C707_PHAVU, V7CEH3_PHAVU, V7CEU4_PHAVU, V7CFY3_PHAVU, V7CH37_PHAVU, V7CJI7_PHAVU, V7CR78_PHAVU, V7CRB7_PHAVU, V7CRG3_PHAVU, V7CVG4_PHAVU
Mixed, incl. Transcription factor DIVARICATA-like, and Retromer complex: V7APE5_PHAVU, V7AQ28_PHAVU, V7AT55_PHAVU, V7ATS0_PHAVU, V7AW87_PHAVU, V7AX13_PHAVU, V7B2P7_PHAVU, V7B3G4_PHAVU, V7B3H4_PHAVU, V7B6L3_PHAVU, V7B8U0_PHAVU, V7BBR5_PHAVU, V7BFF4_PHAVU, V7BGA8_PHAVU, V7BU75_PHAVU, V7C219_PHAVU, V7C308_PHAVU, V7C448_PHAVU, V7C484_PHAVU, V7C528_PHAVU, V7C5X2_PHAVU, V7C6Q7_PHAVU, V7C707_PHAVU, V7CEH3_PHAVU, V7CEU4_PHAVU, V7CFY3_PHAVU, V7CRB7_PHAVU, V7CRG3_PHAVU, V7CVG4_PHAVU
Mixed, incl. Retromer complex, and E3 Ubiquitin ligase: V7AQ28_PHAVU, V7AT55_PHAVU, V7ATS0_PHAVU, V7AW87_PHAVU, V7B2P7_PHAVU, V7B3G4_PHAVU, V7B6L3_PHAVU, V7B8U0_PHAVU, V7BBR5_PHAVU, V7BFF4_PHAVU, V7BGA8_PHAVU, V7BU75_PHAVU, V7C219_PHAVU, V7C308_PHAVU, V7C484_PHAVU, V7C5X2_PHAVU, V7C707_PHAVU, V7CEH3_PHAVU, V7CEU4_PHAVU, V7CFY3_PHAVU, V7CRB7_PHAVU, V7CRG3_PHAVU, V7CVG4_PHAVU
Mixed, incl. Vacuolar protein sorting protein 26 related, and J-protein Zuotin/DnaJC2: V7ATS0_PHAVU, V7B3G4_PHAVU, V7B6L3_PHAVU, V7B8U0_PHAVU, V7BBR5_PHAVU, V7C308_PHAVU, V7C5X2_PHAVU, V7C707_PHAVU, V7CRB7_PHAVU, V7CRG3_PHAVU
Vacuolar protein sorting protein 26 related, and Retromer, cargo-selective complex: V7ATS0_PHAVU, V7B3G4_PHAVU, V7BBR5_PHAVU, V7C5X2_PHAVU, V7C707_PHAVU
Mixed, incl. E3 Ubiquitin ligase, and E3 ubiquitin-protein ligase SP1-like: V7AQ28_PHAVU, V7AW87_PHAVU, V7BFF4_PHAVU, V7BGA8_PHAVU, V7BU75_PHAVU, V7CVG4_PHAVU
Mixed, incl. tRNA 5-leader removal, and SANT domain: V7B2K0_PHAVU, V7BEZ0_PHAVU, V7BQ59_PHAVU, V7CH37_PHAVU, V7CJI7_PHAVU, V7CR78_PHAVU
Mixed, incl. Transcription factor DIVARICATA-like, and Single myb histone 1-6: V7AD76_PHAVU, V7AGH7_PHAVU, V7APC8_PHAVU, V7ARF4_PHAVU, V7B7D4_PHAVU, V7B8I7_PHAVU, V7BCN7_PHAVU, V7BG08_PHAVU, V7BL84_PHAVU, V7BZA4_PHAVU, V7CC98_PHAVU, V7CF28_PHAVU, V7CHC5_PHAVU, V7CX84_PHAVU, V7CYS2_PHAVU, V7CZA8_PHAVU, V7D3B4_PHAVU
Mixed, incl. Single myb histone 1-6, and Acidic amino acid transport: V7AD76_PHAVU, V7APC8_PHAVU, V7B7D4_PHAVU, V7BG08_PHAVU, V7BZA4_PHAVU, V7CC98_PHAVU, V7CF28_PHAVU, V7CX84_PHAVU, V7CYS2_PHAVU, V7D3B4_PHAVU
Single myb histone 1-6, and Regulation of circadian rhythm: V7APC8_PHAVU, V7BG08_PHAVU, V7BZA4_PHAVU, V7CC98_PHAVU, V7CX84_PHAVU
